CTP biosynthesis via de novo pathway in Achromobacter aloeverae

Class: Pyrimidine metabolism. Proteins placed by automatic annotation (unreviewed entries).

Sub-pathway: UDP from UMP (UMPK route)
Step 1 of 1: UMP kinase (EC 2.7.4.22). Genes: pyrH (C7R54_01835, A0A4Q1HPC6)
  UMP + ATP = UDP + ADP [RHEA:24400]

Sub-pathway: CTP from UDP
Step 2 of 2: CTP synthase (glutamine hydrolyzing) (EC 6.3.4.2). Genes: pyrG (C7R54_05165, A0A4Q1HTB3)
  UTP + L-glutamine + ATP + H2O = CTP + L-glutamate + ADP + phosphate + 2 H(+) [RHEA:26426]
  L-glutamine + H2O = L-glutamate + NH4(+) [RHEA:15889]
  UTP + NH4(+) + ATP = CTP + ADP + phosphate + 2 H(+) [RHEA:16597]
